Pyrimidine degradation in Loktanella salsilacus 1A07899

Genome GCF_024206795.1 (Alphaproteobacteria); 6 of 7 orthologous groups present.

- SsuD, Pyrimidine monooxygenase RutA (COG2141; EC 1.14.99.46): KBW81_RS02375 (WP_254248184.1, 329 aa), KBW81_RS05415 (WP_254248601.1, 360 aa), KBW81_RS09750 (WP_254247023.1, 386 aa)
- PncA, Ureidoacrylate amidohydrolase (COG1335; EC 3.5.1.110): KBW81_RS05460 (WP_254248610.1, 208 aa), KBW81_RS11515 (WP_254247264.1, 108 aa), KBW81_RS15195 (WP_254249079.1, 198 aa)
- RidA, Enamine deaminase RidA (COG0251; EC 3.5.99.10): KBW81_RS05265 (WP_254248580.1, 126 aa), KBW81_RS06865 (WP_090184830.1, 115 aa), KBW81_RS10990 (WP_254247202.1, 153 aa), KBW81_RS12470 (WP_090186981.1, 153 aa)
- NfnB, Malonic semialdehyde reductase (COG0778; EC 1.1.1.298): KBW81_RS02545 (WP_254248990.1, 207 aa), KBW81_RS03810 (WP_254248406.1, 210 aa), KBW81_RS05455 (WP_254248609.1, 199 aa), KBW81_RS11595 (WP_254247276.1, 192 aa), KBW81_RS13925 (WP_254247585.1, 227 aa)
- YdfG, 3-hydroxy acid dehydrogenase (COG4221; 1.1.1.298;EC 1.1.1.381): KBW81_RS05605 (WP_090184184.1, 214 aa), KBW81_RS11145 (WP_254247218.1, 224 aa), KBW81_RS15120 (WP_254247742.1, 252 aa), KBW81_RS17680 (WP_090188950.1, 243 aa)
- RutF, NADH-flavin reductase (COG1853; EC 1.5.1.42): KBW81_RS05400 (WP_254248598.1, 161 aa), KBW81_RS09760 (WP_175499305.1, 168 aa), KBW81_RS13360 (WP_090185784.1, 206 aa)
Not found in this genome: UraA (COG2233)
